Trehalose biosynthesis in Bordetella genomosp. 13

Class: Glycan biosynthesis. Proteins placed by automatic annotation (unreviewed entries).

Member: alpha,alpha-trehalose-phosphate synthase (UDP-forming) (EC 2.4.1.15). Genes: CAL15_11650 (A0A1W6ZC53)
  D-glucose 6-phosphate + UDP-alpha-D-glucose = alpha,alpha-trehalose 6-phosphate + UDP + H(+) [RHEA:18889]
Member: trehalose-phosphatase (EC 3.1.3.12). Genes: CAL15_11655 (A0A1W6ZDP6)
  alpha,alpha-trehalose 6-phosphate + H2O = alpha,alpha-trehalose + phosphate [RHEA:23420]
Other members. Genes: CAL15_06890 (A0A1W6ZA69)
